Menaquinone biosynthesis in Wohlfahrtiimonas chitiniclastica BM-Y

Genome GCF_030062115.1 (Gammaproteobacteria); 4 of 12 orthologous groups present.

- MenH, 2-succinyl-6-hydroxy-2,4-cyclohexadiene-1-carboxylate synthase (COG0596; EC 4.2.99.20): PE074_RS03660 (WP_063455536.1, 219 aa), PE074_RS05750 (WP_063455731.1, 246 aa), PE074_RS07980 (WP_258090872.1, 262 aa), PE074_RS09225 (WP_063455112.1, 261 aa)
- MenE/FadK, O-succinylbenzoic acid-CoA ligase (COG0318; EC 6.2.1.26): PE074_RS01050 (WP_063455280.1, 709 aa)
- FadM, 1,4-dihydroxy-2-naphthoyl-CoA hydrolase (COG0824; EC 3.1.2.28): PE074_RS01365 (WP_008315538.1, 132 aa), PE074_RS04175 (WP_063455577.1, 145 aa)
- MtnN, Futalosine hydrolase (COG0775; EC 3.2.2.26): PE074_RS05355 (WP_018122995.1, 229 aa)
Not found in this genome: MenF (COG1169), MenD (COG1165), MenC (COG1441), MenB (COG0447), MenA (COG1575), MqnA (COG1427), Add (COG1816), MqnD (COG2107)
